# Amino acid metabolism > biosynthesis > aspartate family > aspartate-derived amino acids > methionine > salvage pathway > methylthioribose kinase (MTK)

Organism: Tarenaya hassleriana
Source: MapMan bin assignment (PLAZA 5.0)

Genes assigned to this bin (1):
- THA.LOC104825376

Identifier: 4.1.2.2.6.4.2
Parent bin: Amino acid metabolism > biosynthesis > aspartate family > aspartate-derived amino acids > methionine > salvage pathway
